Gene list: KEGG_NUCLEAR_GTP-BINDING_PROTEIN
Species: Populus trichocarpa
Database: PlantGSEA
Description: nuclear GTP-binding protein

Genes (2):
- Potri.002G241100
- Potri.001G402500
